Ubiquinone biosynthesis in Neokomagataea tanensis

Class: Cofactor biosynthesis. Proteins placed by automatic annotation (unreviewed entries).

Member: 4-hydroxybenzoate polyprenyltransferase (EC 2.5.1.39). Genes: ubiA (D5366_02915, A0A4Y6VB62)
  all-trans-octaprenyl diphosphate + 4-hydroxybenzoate = 4-hydroxy-3-(all-trans-octaprenyl)benzoate + diphosphate [RHEA:27782]
Member: 2-methoxy-6-polyprenyl-1,4-benzoquinol methylase (EC 2.1.1.201); demethylmenaquinone methyltransferase (EC 2.1.1.163). Genes: ubiE (D5366_11360, A0A4Y6V6L4)
  a 2-methoxy-6-(all-trans-polyprenyl)benzene-1,4-diol + S-adenosyl-L-methionine = a 5-methoxy-2-methyl-3-(all-trans-polyprenyl)benzene-1,4-diol + S-adenosyl-L-homocysteine + H(+) [RHEA:28286]
  a 2-demethylmenaquinol + S-adenosyl-L-methionine = a menaquinol + S-adenosyl-L-homocysteine + H(+) [RHEA:42640]
Member: 3-demethylubiquinol 3-O-methyltransferase (EC 2.1.1.64); 2-polyprenyl-6-hydroxyphenol methylase (EC 2.1.1.222). Genes: ubiG (D5366_00205, A0A4Y6V5P2)
  a 3-demethylubiquinol + S-adenosyl-L-methionine = a ubiquinol + S-adenosyl-L-homocysteine + H(+) [RHEA:44380]
  a 3-(all-trans-polyprenyl)benzene-1,2-diol + S-adenosyl-L-methionine = a 2-methoxy-6-(all-trans-polyprenyl)phenol + S-adenosyl-L-homocysteine + H(+) [RHEA:31411]
Other members. Genes: D5366_06375 (A0A4Y6V4Q4), D5366_10270 (A0A4Y6V5X4)
